Lactobacillus sp. Marseille-P3519 strain Marseille-P3519 (Tjmoutinho/Lactobacillus): genome-scale metabolic model of Lactobacillus sp.
File 1926284.3.xml in the GitHub repository Tjmoutinho/Lactobacillus.

The model has 1118 reactions, 1214 metabolites and 509 genes. Metabolites by compartment: cytosol 1140, extracellular 74.
The model file names no subsystems; reactions are grouped by the subsystem or pathway that their identifiers have in BiGG, VMH, KEGG or MetaCyc, so a group may be only a fragment of its pathway.

Subsystems (reactions, genes):
- Reactions with no subsystem: 325, 201
- Transport: 82, 49
- Exchange and demand reactions: 75, 0
- Purine metabolism: 58, 43
- Pyrimidine metabolism: 51, 39
- Porphyrin and chlorophyll metabolism: 23, 14
- Glycolysis / Gluconeogenesis: 20, 34
- Galactose metabolism: 18, 12
- Fatty acid biosynthesis: 18, 4
- Arginine and proline metabolism: 17, 13
- Glycine, serine and threonine metabolism: 17, 20
- Pentose phosphate pathway: 16, 24
- Pentose and glucuronate interconversions: 15, 21
- Fatty acid elongation: 13, 2
- Nicotinate and nicotinamide metabolism: 13, 11
- Amino sugar and nucleotide sugar metabolism: 13, 13
- Pantothenate and CoA biosynthesis: 11, 6
- Alanine, aspartate and glutamate metabolism: 10, 9
- Cysteine and methionine metabolism: 10, 12
- Starch and sucrose metabolism: 9, 7
- Propanoate metabolism: 9, 14
- Glycerophospholipid metabolism: 9, 6
- Phenylalanine, tyrosine and tryptophan biosynthesis: 9, 7
- One carbon pool by folate: 9, 7
- Terpenoid backbone biosynthesis: 9, 9
- Ubiquinone and other terpenoid-quinone biosynthesis: 9, 3
- Primary bile acid biosynthesis: 8, 4
- Lysine biosynthesis: 8, 5
- Thiamine metabolism: 8, 9
- Pyruvate metabolism: 8, 15
- Peptidoglycan biosynthesis: 7, 4
- Streptomycin biosynthesis: 7, 9
- Vitamin B6 metabolism: 7, 4
- Fructose and mannose metabolism: 7, 7
- Naphthalene degradation: 7, 7
- Anthocyanin biosynthesis: 6, 1
- Valine, leucine and isoleucine degradation: 6, 2
- Glyoxylate and dicarboxylate metabolism: 6, 6
- Phenylalanine metabolism: 5, 4
- Glycerolipid metabolism: 5, 10
- Histidine metabolism: 5, 5
- Folate biosynthesis: 4, 2
- Sphingolipid metabolism: 4, 3
- Glutathione metabolism: 4, 4
- Benzoate degradation: 4, 3
- Limonene and pinene degradation: 4, 3
- Phenylpropanoid biosynthesis: 4, 1
- Atrazine degradation: 4, 3
- Geraniol degradation: 4, 2
- Retinol metabolism: 4, 7
- Methane metabolism: 3, 4
- Riboflavin metabolism: 3, 2
- alpha-Linolenic acid metabolism: 3, 1
- Taurine and hypotaurine metabolism: 3, 4
- Inositol phosphate metabolism: 3, 2
- Fatty Acid Degradation: 3, 8
- Carbon fixation in photosynthetic organisms: 3, 3
- Butanoate metabolism: 3, 3
- Polycyclic aromatic hydrocarbon degradation: 3, 2
- Lysine degradation: 3, 3
- Drug metabolism - cytochrome P450: 3, 6
- Tryptophan metabolism: 3, 2
- Xylene degradation: 3, 2
- D-Glutamine and D-glutamate metabolism: 3, 3
- Citrate cycle (TCA cycle): 2, 2
- Ascorbate and aldarate metabolism: 2, 3
- Steroid biosynthesis: 2, 1
- Aminobenzoate degradation: 2, 2
- Ether lipid metabolism: 2, 1
- Cyanoamino acid metabolism: 2, 3
- Tyrosine metabolism: 2, 7
- Chloroalkane and chloroalkene degradation: 2, 6
- adenosylcobalamin biosynthesis II (aerobic): 2, 1
- D-Alanine metabolism: 2, 2
- Carotenoid biosynthesis: 2, 2
- Glycosphingolipid biosynthesis - ganglio series: 2, 2
- Drug metabolism - other enzymes: 2, 2
- S-adenosyl-L-methionine cycle I: 1, 1
- superpathway of (Kdo)2-lipid A biosynthesis: 1, 1
- Ethylbenzene degradation: 1, 1
- (aminomethyl)phosphonate degradation: 1, 1
- Phosphonate and phosphinate metabolism: 1, 1
- 2-deoxy-D-glucose 6-phosphate degradation: 1, 1
- pyruvate fermentation to opines: 1, 2
- L-proline biosynthesis II (from arginine): 1, 1
- fructan biosynthesis: 1, 1
- glycerol degradation I: 1, 1
- citrate lyase activation: 1, 1
- Clavulanic acid biosynthesis: 1, 2
- acetyl-CoA fermentation to butanoate II: 1, 1
- Synthesis and degradation of ketone bodies: 1, 1
- 1,3-propanediol biosynthesis (engineered): 1, 2
- Lipoic acid metabolism: 1, 1
- succinoglycan biosynthesis: 1, 2
- DDT degradation: 1, 1
- Flavone and flavonol biosynthesis: 1, 1
- rubber biosynthesis: 1, 1
- beta-Alanine metabolism: 1, 1
- Nitrogen metabolism: 1, 1
- sophoraflavanone G biosynthesis: 1, 1
- heterolactic fermentation: 1, 1
- ATP biosynthesis: 1, 4
- Dioxin degradation: 1, 1
- Lipopolysaccharide biosynthesis: 1, 1
- superpathway of methylglyoxal degradation: 1, 4
- aerobic respiration I (cytochrome c): 1, 1
- dibenzothiophene desulfurization: 1, 1
- lactose degradation II: 1, 1
- Toluene degradation: 1, 1
- Metabolism of xenobiotics by cytochrome P450: 1, 6
- L-methionine salvage from L-homocysteine: 1, 1
- L-lysine biosynthesis V: 1, 1
- Sesquiterpenoid and triterpenoid biosynthesis: 1, 1
- Styrene degradation: 1, 1
- C5-Branched dibasic acid metabolism: 1, 1
- sedoheptulose bisphosphate bypass: 1, 2
- pentose phosphate pathway (oxidative branch) I: 1, 1
- 2'-deoxymugineic acid phytosiderophore biosynthesis: 1, 1
- superpathway of pentose and pentitol degradation: 1, 1
- enterobacterial common antigen biosynthesis: 1, 0
- L-isoleucine degradation I: 1, 0
- superpathway of chorismate metabolism: 1, 0
- poly(ribitol phosphate) wall teichoic acid biosynthesis I (B. subtilis): 1, 0

Biomass reaction GramPositiveBiomass auto biomass: 41.2914 ATP + 0.00793966 NAD + 0.00793966 NADP + 0.00793966 CoA + 0.00793966 FAD + 0.00793966 Pyridoxal phosphate + 0.00793966 S-Adenosyl-L-methionine + 0.261005 L-Glutamate + 0.00793966 Heme + 0.00793966 Mn2+ + 0.409331 Glycine + 0.00793966 Zn2+ + 0.267561 L-Alanine + 0.0424026 GTP + 0.323695 L-Lysine + 0.148326 L-Aspartate + 0.00793966 GSH + 0.00793966 Sulfate + 0.193398 L-Arginine + 0.0261242 CTP + 0.261005 L-Glutamine + 0.216753 L-Serine + 0.00793966 TPP + 0.00793966 Cu2+ + 0.113498 L-Methionine + 0.0282247 UTP + 0.00793966 Ca2+ + 0.0544956 L-Tryptophan + 0.176189 L-Phenylalanine + 41.257 H+ + 0.11104 L-Tyrosine + 0.056954 L-Cysteine + 0.00793966 Tetrahydrofolate + 0.00793966 Cl- + 0.34746 L-Leucine + 0.0146682 dATP + 0.00793966 Putrescine + 0.0819482 L-Histidine + 0.161028 L-Proline + 0.148326 L-Asparagine + 0.00793966 Co2+ + 0.307716 L-Valine + 0.186842 L-Threonine + 0.00793966 Calomide + 0.00793966 10-Formyltetrahydrofolate + 0.00793966 K+ + 0.00793966 Riboflavin + 0.0122065 dGTP + 0.00793966 Mg + 0.00793966 Spermidine + 0.270429 L-Isoleucine + 0.00793966 5-Methyltetrahydrofolate + 0.0122065 dCTP + 0.0146682 TTP + 0.00793966 Siroheme + 0.00180606 Bactoprenyl diphosphate + 0.00793966 Fe2+ + 0.00793966 fe3 + 0.00180606 tcam + 0.00793966 ACP + 0.00793966 2-Demethylmenaquinone 8 + 0.00793966 Menaquinone 8 + 0.00858713 phosphatidylethanolamine dioctadecanoyl + 0.00858713 Phosphatidylglycerol dioctadecanoyl + 0.00793966 Ubiquinone-8 + 0.00180606 Peptidoglycan polymer (n subunits) + 0.00180606 glycerol teichoic acid (n=45), linked, unsubstituted + 0.00180606 glycerol teichoic acid (n=45), linked, D-ala substituted + 0.00180606 glycerol teichoic acid (n=45), linked, glucose substituted + 0.00858713 Diisoheptadecanoylphosphatidylethanolamine + 0.00858713 Dianteisoheptadecanoylphosphatidylethanolamine + 0.00858713 Diisoheptadecanoylphosphatidylglycerol + 0.00858713 Dianteisoheptadecanoylphosphatidylglycerol + 0.00180606 Stearoyllipoteichoic acid (n=24), linked, unsubstituted + 0.00180606 Isoheptadecanoyllipoteichoic acid (n=24), linked, unsubstituted + 0.00180606 Anteisoheptadecanoyllipoteichoic acid (n=24), linked, unsubstituted + 0.00180606 Stearoyllipoteichoic acid (n=24), linked, glucose substituted + 0.00180606 Isoheptadecanoyllipoteichoic acid (n=24), linked, glucose substituted + 0.00180606 Anteisoheptadecanoyllipoteichoic acid (n=24), linked, glucose substituted + 0.00180606 Stearoyllipoteichoic acid (n=24), linked, N-acetyl-D-glucosamine + 0.00180606 Isoheptadecanoyllipoteichoic acid (n=24), linked, N-acetyl-D-glucosamine + 0.00180606 Anteisoheptadecanoyllipoteichoic acid (n=24), linked, N-acetyl-D-glucosamine + 0.00180606 Stearoyllipoteichoic acid (n=24), linked, D-alanine substituted + 0.00180606 Isoheptadecanoyllipoteichoic acid (n=24), linked, D-alanine substituted + 0.00180606 Anteisoheptadecanoyllipoteichoic acid (n=24), linked, D-alanine substituted + 0.00858713 Stearoylcardiolipin (B. subtilis) + 0.00858713 Isoheptadecanoylcardiolipin (B. subtilis) + 0.00858713 Anteisoheptadecanoylcardiolipin (B. subtilis) + Protein biosynthesis + DNA replication + RNA transcription => 45.354 H2O + 41.257 ADP + 41.2491 Phosphate + 0.184896 PPi + 0.00793966 Dimethylbenzimidazole + 0.00793966 Cobinamide + Biomass + 0.00793966 apo-ACP + 0.00722423 Peptidoglycan polymer (n-1 subunits)